AMP biosynthesis via salvage pathway in Segatella copri DSM 18205

Class: Purine metabolism. Proteins placed by automatic annotation (unreviewed entries).

Sub-pathway: AMP from ADP
Step 1 of 1: adenylate kinase (EC 2.7.4.3). Genes: adk (PREVCOP_06107, D1PFU9)
  AMP + ATP = 2 ADP [RHEA:12973]

Sub-pathway: AMP from adenine
Step 1 of 1: adenine phosphoribosyltransferase (EC 2.4.2.7). Genes: apt (PREVCOP_06239, D1PG75)
  AMP + diphosphate = 5-phospho-alpha-D-ribose 1-diphosphate + adenine [RHEA:16609]
